Organism: Pseudopuniceibacterium antarcticum HQ09, genome GCF_014899185.1 (Alphaproteobacteria); 10 of 10 orthologous groups of one pathway present.

- PyrB, Asparta (COG0540; Hte carbamoyltransferase, catalytic subunit): F3W81_RS20010 (WP_193081295.1, 318 aa)
- PyrC, Dihydroorotase (COG0418; EC 3.5.2.3): F3W81_RS07070 (WP_193082913.1, 345 aa)
- AllB, Dihydroorotase (COG0044; EC 3.5.2.3): F3W81_RS06020 (WP_193082728.1, 485 aa), F3W81_RS08500 (WP_193083166.1, 473 aa), F3W81_RS08790 (WP_193083218.1, 486 aa), F3W81_RS20000 (WP_193081293.1, 427 aa)
- PyrD, Dihydroorotate dehydrogenase (COG0167; EC 1.3.5.2): F3W81_RS00840 (WP_193083524.1, 352 aa), F3W81_RS01135 (WP_193081791.1, 314 aa), F3W81_RS08810 (WP_193083221.1, 434 aa)
- PyrE, Orotate phosphoribosyltransferase (COG0461; EC 2.4.2.10): F3W81_RS01125 (WP_226941788.1, 236 aa), F3W81_RS07075 (WP_193083697.1, 225 aa)
- PyrF, Orotidine-5'-phosphate decarboxylase (COG0284; EC 4.1.1.23): F3W81_RS13090 (WP_193079587.1, 238 aa)
- Adk, Adenylate kinase (COG0563; EC 2.7.4.3): F3W81_RS19755 (WP_193081224.1, 214 aa)
- PyrH, Uridylate kinase (COG0528; EC 2.7.4.22): F3W81_RS05265 (WP_193082598.1, 242 aa)
- Ndk, Nucleoside diphosphate kinase (COG0105; EC 2.7.4.6): F3W81_RS03515 (WP_193082285.1, 140 aa)
- PyrG, CTP synthase (UTP-ammonia lyase) (COG0504; EC 6.3.4.2): F3W81_RS08630 (WP_193083187.1, 547 aa)

Pathway or system: Pyrimidine biosynthesis.
